Tricarboxylic acid cycle in Costertonia aggregata

Class: Carbohydrate metabolism. Proteins placed by automatic annotation (unreviewed entries).

Sub-pathway: (S)-malate from fumarate
Step 1 of 1: fumarate hydratase (EC 4.2.1.2). Genes: fumC (HYG79_17840, A0A7H9AUG8)
  (S)-malate = fumarate + H2O [RHEA:12460]

Sub-pathway: isocitrate from oxaloacetate
Step 1 of 2: citrate synthase (unknown stereospecificity) (EC 2.3.3.16); citrate (Si)-synthase (EC 2.3.3.1). Genes: HYG79_12400 (A0A7H9ASE7)
  oxaloacetate + acetyl-CoA + H2O = citrate + CoA + H(+) [RHEA:16845]
Step 2 of 2: aconitate hydratase (EC 4.2.1.3). Genes: HYG79_02010 (A0A7H9AL29)
  citrate = D-threo-isocitrate [RHEA:10336]

Sub-pathway: succinate from succinyl-CoA (ligase route)
Step 1 of 1: succinate--CoA ligase (ADP-forming) (EC 6.2.1.5); succinate--CoA ligase (GDP-forming) (EC 6.2.1.4). Genes: sucC (HYG79_13435, A0A7H9AS99), sucD (HYG79_17420, A0A7H9AUD7)
  succinate + ATP + CoA = succinyl-CoA + ADP + phosphate [RHEA:17661]
  GTP + succinate + CoA = succinyl-CoA + GDP + phosphate [RHEA:22120]
